# O-Antigen nucleotide sugar biosynthesis - Desulfitobacterium dehalogenans
KEGG pathway ddh00541
Organism: Desulfitobacterium dehalogenans (Prokaryotes > Bacteria > Clostridia > Desulfitobacterium)
The steps and any description are KEGG's general ones. This genome's genes are matched to them by orthology.
Class: Metabolism > Glycan biosynthesis and metabolism

dTDP-L-Rha biosynthesis, Glc-1P => dTDP-L-Rha (module M00793, complete in this genome):
Step 1: D-Glucose 1-phosphate => dTDP-glucose. dTTP + D-Glucose 1-phosphate <=> Diphosphate + dTDP-glucose (R02328, EC 2.7.7.24). Catalysed by glucose-1-phosphate thymidylyltransferase: Desde_0236.
Step 2: dTDP-glucose => dTDP-4-oxo-6-deoxy-D-glucose. dTDP-glucose <=> dTDP-4-oxo-6-deoxy-D-glucose + H2O (R06513, EC 4.2.1.46). Catalysed by dTDP-glucose 4,6-dehydratase: Desde_0235.
Step 3: dTDP-4-oxo-6-deoxy-D-glucose <=> dTDP-4-dehydro-beta-L-rhamnose (R06514, EC 5.1.3.13). Catalysed by dTDP-4-dehydrorhamnose 3,5-epimerase: Desde_3539.
Step 4: dTDP-4-dehydro-beta-L-rhamnose => dTDP-L-rhamnose. dTDP-L-rhamnose + NADP+ <=> dTDP-4-dehydro-beta-L-rhamnose + NADPH + H+ (R02777, EC 1.1.1.133). Catalysed by dTDP-4-dehydrorhamnose reductase: Desde_3833.

UDP-L-FucNAc biosynthesis, UDP-GlcNAc => UDP-L-FucNAc (module M00923, partly present):
Step 1: UDP-N-acetyl-alpha-D-glucosamine => UDP-2-acetamido-2,6-dideoxy-beta-L-arabino-hexos-4-ulose. UDP-N-acetyl-alpha-D-glucosamine <=> UDP-2-acetamido-2,6-dideoxy-beta-L-arabino-hexos-4-ulose + H2O (R09697, EC 4.2.1.115). Catalysed by UDP-N-acetylglucosamine 4,6-dehydratase: Desde_3835.
Step 2: UDP-2-acetamido-2,6-dideoxy-beta-L-arabino-hexos-4-ulose => UDP-2-acetamido-2,6-dideoxy-beta-L-lyxo-4-hexulose. Reaction R12553. No gene is listed for this step.
Step 3: UDP-2-acetamido-2,6-dideoxy-beta-L-lyxo-4-hexulose => UDP-2-acetamido-2,6-dideoxy-beta-L-talose. Reaction R12552. No gene is listed for this step.
Step 4: UDP-2-acetamido-2,6-dideoxy-beta-L-talose <=> UDP-N-acetyl-beta-L-fucosamine (R10676, EC 5.1.3.28). Catalysed by UDP-N-acetyl-L-fucosamine synthase: Desde_3834.

CDP-Abe biosynthesis, Glc-1P => CDP-Abe (module M01030, partly present):
Step 1: D-Glucose 1-phosphate <=> CDP-glucose. CTP + D-Glucose 1-phosphate <=> Diphosphate + CDP-glucose (R00956, EC 2.7.7.33). Catalysed by glucose-1-phosphate cytidylyltransferase: Desde_3542.
Step 2: CDP-glucose => CDP-4-dehydro-6-deoxy-D-glucose. CDP-glucose <=> CDP-4-dehydro-6-deoxy-D-glucose + H2O (R02426, EC 4.2.1.45). Catalysed by CDP-glucose 4,6-dehydratase: Desde_3541.
Step 3: CDP-4-dehydro-6-deoxy-D-glucose => CDP-4-dehydro-3,6-dideoxy-D-glucose. Reaction R03391 or R03392. No gene is listed for this step.
Step 4: CDP-4-dehydro-3,6-dideoxy-D-glucose => CDP-abequose. Reaction R08711. No gene is listed for this step.

Further reactions:
- UDP-glucose => UDP-glucuronate. UDP-glucose + H2O + 2 NAD+ <=> UDP-glucuronate + 2 NADH + 2 H+ (R00286, EC 1.1.1.22). Catalysed by UDPglucose 6-dehydrogenase: Desde_1737.
- UDP-N-acetyl-alpha-D-glucosamine => UDP-N-acetyl-2-amino-2-deoxy-D-glucuronate. UDP-N-acetyl-alpha-D-glucosamine + 2 NAD+ + H2O <=> UDP-N-acetyl-2-amino-2-deoxy-D-glucuronate + 2 NADH + 2 H+ (R00421, EC 1.1.1.136). Catalysed by UDP-N-acetyl-D-glucosamine dehydrogenase: Desde_3865.
- UDP-N-acetyl-2-amino-2-deoxy-D-glucuronate => UDP-2-acetamido-2-deoxy-alpha-D-ribo-hex-3-uluronate. UDP-N-acetyl-2-amino-2-deoxy-D-glucuronate + NAD+ <=> UDP-2-acetamido-2-deoxy-alpha-D-ribo-hex-3-uluronate + NADH + H+ (R10140, EC 1.1.1.335). Catalysed by UDP-N-acetyl-2-amino-2-deoxyglucuronate dehydrogenase: Desde_3864.
- dTDP-4-oxo-6-deoxy-D-glucose => dTDP-4-amino-4,6-dideoxy-D-galactose. dTDP-4-amino-4,6-dideoxy-D-galactose + 2-Oxoglutarate <=> dTDP-4-oxo-6-deoxy-D-glucose + L-Glutamate (R04438, EC 2.6.1.59). Catalysed by dTDP-4-amino-4,6-dideoxygalactose transaminase: Desde_0222.
- UDP-N-acetyl-alpha-D-glucosamine <=> UDP-N-acetyl-D-mannosamine (R00420, EC 5.1.3.14). Catalysed by UDP-N-acetylglucosamine 2-epimerase (non-hydrolysing): Desde_4136.
- D-Mannose 1-phosphate <=> GDP-mannose. GTP + D-Mannose 1-phosphate <=> Diphosphate + GDP-mannose (R00885, EC 2.7.7.13). Catalysed by mannose-1-phosphate guanylyltransferase: Desde_0769.
- D-Glucose 1-phosphate <=> UDP-glucose. UTP + D-Glucose 1-phosphate <=> Diphosphate + UDP-glucose (R00289, EC 2.7.7.9). Catalysed by UTP--glucose-1-phosphate uridylyltransferase: Desde_1739, Desde_3874.
- N-Acetyl-alpha-D-glucosamine 1-phosphate => UDP-N-acetyl-alpha-D-glucosamine. UTP + N-Acetyl-alpha-D-glucosamine 1-phosphate <=> Diphosphate + UDP-N-acetyl-alpha-D-glucosamine (R00416, EC 2.7.7.23). Catalysed by bifunctional UDP-N-acetylglucosamine pyrophosphorylase / glucosamine-1-phosphate N-acetyltransferase: Desde_0082.

Modules complete in this genome:
- dTDP-L-Rha biosynthesis, Glc-1P => dTDP-L-Rha (M00793)
